Photosynthesis > photophosphorylation > photosystem II > photosynthetic acclimation > non-photochemical quenching (NPQ)
Spirodela polyrhiza, MapMan bin assignment (MapMan store resource 545)

Identifier: 1.1.1.5.3
Parent bin: Photosynthesis > photophosphorylation > photosystem II > photosynthetic acclimation
Child terms with annotated genes: Photosynthesis > photophosphorylation > photosystem II > photosynthetic acclimation > non-photochemical quenching (NPQ) > qE/qZ-type quenching (10); Photosynthesis > photophosphorylation > photosystem II > photosynthetic acclimation > non-photochemical quenching (NPQ) > qH-type antenna quenching (3)

Photosynthesis > photophosphorylation > photosystem II > photosynthetic acclimation > non-photochemical quenching (NPQ) > qE/qZ-type quenching (10):
- spipo4g0115200
- spipo9g0012300
- spipo13g0010400
- spipo7g0045700
- spipo28g0025900
- spipo4g0008800
- spipo16g0008500
- yp_004769642.1
- spipo0g0109600
- spipo4g0069100

Photosynthesis > photophosphorylation > photosystem II > photosynthetic acclimation > non-photochemical quenching (NPQ) > qH-type antenna quenching (3):
- spipo14g0051300
- spipo27g0009500
- spipo3g0052800
